EMBL GEMs Pseudonocardia asaccharolytica DSM 44247 NBRC 16224: Membrane bioenergetics
Organism: Pseudonocardia asaccharolytica DSM 44247 NBRC 16224
3 reactions and 4 genes.
The model file names no subsystems; reactions are grouped by the subsystem or pathway that their identifiers have in BiGG, VMH, KEGG or MetaCyc, so a group may be only a fragment of its pathway.

- FMN + H+ + NADPH -> NADP+ + Flavin mononucleotide reduced in the cytosol. FMN reductase  NADPH dependent, no gene assigned.
- 2 H+ [cytosol] + 0.5 O2 [cytosol] + Menaquinol 7 [cytosol] -> H2O [cytosol] + 2 H+ [extracellular space] + Menaquinone 7 [cytosol]. Menaquinol oxidase  71 protons, encoded by WP_084796249.1 and WP_084796371.1.
- H+ + NADH + Menaquinone 7 -> NAD+ + Menaquinol 7 in the cytosol. NADH dehydrogenase  Menaquinone 7  no proton, encoded by WP_051232259.1 or WP_084795972.1.